Organism: Aphanothece sacrum FPU1. Proteins placed by automatic annotation (unreviewed entries).

Sub-pathway: UDP from UMP (UMPK route)
Step 1 of 1: UMP kinase (EC 2.7.4.22). Genes: pyrH (AsFPU1_1531, A0A401IG13)
  UMP + ATP = UDP + ADP [RHEA:24400]

Sub-pathway: CTP from UDP
Step 2 of 2: CTP synthase (glutamine hydrolyzing) (EC 6.3.4.2). Genes: AsFPU1_4041 (A0A401IMY6)
  UTP + L-glutamine + ATP + H2O = CTP + L-glutamate + ADP + phosphate + 2 H(+) [RHEA:26426]
Step 2 of 2: CTP synthase (glutamine hydrolyzing) (EC 6.3.4.2). Genes: pyrG (AsFPU1_3057, A0A401IK51)
  UTP + L-glutamine + ATP + H2O = CTP + L-glutamate + ADP + phosphate + 2 H(+) [RHEA:26426]
  UTP + NH4(+) + ATP = CTP + ADP + phosphate + 2 H(+) [RHEA:16597]
  L-glutamine + H2O = L-glutamate + NH4(+) [RHEA:15889]

Pathway: CTP biosynthesis via de novo pathway (pyrimidine metabolism) in Aphanothece sacrum FPU1.
